AGORA2 Enterococcus flavescens ERR2221403: Vitamin B2 metabolism
Organism: Enterococcus flavescens ERR2221403
10 reactions and 10 genes.

reaction | equation | compartment | EC | gene rule | PMID
DB4PS: 3,4-Dihydroxy-2-butanone-4-phosphate synthase | D-ribulose 5-phosphate(2-) -> 3,4-dihydroxy-2-butanone 4-phosphate + Formate + H+ | cytosol | 4.1.99.12 | ERR2221403.contigs.RAST.CDS.1221 and ERR2221403.contigs.RAST.CDS.1221 | -
RBFSa: riboflavin synthase | 4-(1-D-Ribitylamino)-5-aminouracil + 3,4-dihydroxy-2-butanone 4-phosphate -> 6,7-Dimethyl-8-(1-D-ribityl)lumazine + 2 H2O + phosphate | cytosol | 2.5.1.9 | ERR2221403.contigs.RAST.CDS.1220 | -
RBFSb: riboflavin synthase | 2 6,7-Dimethyl-8-(1-D-ribityl)lumazine -> 4-(1-D-Ribitylamino)-5-aminouracil + Riboflavin | cytosol | 2.5.1.9 | ERR2221403.contigs.RAST.CDS.1222 | -
RBFK: Riboflavin Kinase | ATP + Riboflavin -> ADP + FMN + H+ | cytosol | 2.7.1.26 | ERR2221403.contigs.RAST.CDS.888 and ERR2221403.contigs.RAST.CDS.888 | -
FMNAT: FMN Adenylyltransferase | ATP + FMN + H+ -> FAD + Diphosphate | cytosol | 2.7.7.2 | ERR2221403.contigs.RAST.CDS.888 and ERR2221403.contigs.RAST.CDS.888 | -
FERO: Ferroxidase | 4 Fe2+ + 4 H+ + O2 -> 4 Fe3+ + 2 H2O | cytosol | 1.16.3.1 | ERR2221403.contigs.RAST.CDS.455 or ERR2221403.contigs.RAST.CDS.254 or ERR2221403.contigs.RAST.CDS.242 | -
GTPCII: GTP cyclohydrolase II | GTP + 3 H2O -> 2,5-Diamino-6-hydroxy-4-(5-phosphoribosylamino)-pyrimidine + Formate + 2 H+ + Diphosphate | cytosol | 3.5.4.25 | ERR2221403.contigs.RAST.CDS.1221 | -
DHPPDA: diaminohydroxyphosphoribosylaminopyrimidine deaminase | 2,5-Diamino-6-hydroxy-4-(5-phosphoribosylamino)-pyrimidine + H2O + H+ -> 5-Amino-6-(5-phosphoribosylamino)uracil + Ammonium | cytosol | 3.5.4.26 | ERR2221403.contigs.RAST.CDS.1223 and ERR2221403.contigs.RAST.CDS.1223 | -
APRAUR: 5-amino-6-(5-phosphoribosylamino)uracil reductase | 5-Amino-6-(5-phosphoribosylamino)uracil + H+ + NADPH -> 5-Amino-6-(5-phosphoribitylamino)uracil + NADP+ | cytosol | 1.1.1.193 | ERR2221403.contigs.RAST.CDS.1223 | -
GTPDPK: GTP diphosphokinase | ATP + GTP -> AMP + Guanosine 3-diphosphate 5-triphosphate + H+ | cytosol | 2.7.6.5 | ERR2221403.contigs.RAST.CDS.730 or ERR2221403.contigs.RAST.CDS.2195 | -